Glutathione metabolism - Pseudorhodoplanes sinuspersici
KEGG pathway psin00480
Organism: Pseudorhodoplanes sinuspersici (Prokaryotes > Bacteria > Alphaproteobacteria > Pseudorhodoplanes)
Projected from a reference pathway through KEGG orthologs, so not all of it need apply to this organism.
Class: Metabolism > Metabolism of other amino acids

[Glutathione biosynthesis, glutamate => glutathione (module M00118, complete in this genome)]
1) L-Glutamate => gamma-L-Glutamyl-L-cysteine. ATP + L-Glutamate + L-Cysteine <=> ADP + Orthophosphate + gamma-L-Glutamyl-L-cysteine (R00894, EC 6.3.2.2). Catalysed by glutamate---cysteine ligase: CAK95_05375; glutamate---cysteine ligase / carboxylate-amine ligase: CAK95_13690.
2) gamma-L-Glutamyl-L-cysteine => Glutathione. ATP + gamma-L-Glutamyl-L-cysteine + Glycine <=> ADP + Orthophosphate + Glutathione (R00497, EC 6.3.2.3). Catalysed by glutathione synthase: CAK95_08820.

[Further reactions]
5-Oxoproline => L-Glutamate. ATP + 5-Oxoproline + 2 H2O <=> ADP + Orthophosphate + L-Glutamate (R00251, EC 3.5.2.9). Catalysed by 5-oxoprolinase (ATP-hydrolysing): CAK95_01815.
NADPH + Glutathione disulfide => NADP+ + Glutathione. 2 Glutathione + NADP+ <=> Glutathione disulfide + NADPH + H+ (R00115, EC 1.8.1.7). Catalysed by glutathione reductase (NADPH): CAK95_19915.
Glutathione => Cys-Gly + L-Glutamate. Glutathione + H2O <=> Cys-Gly + L-Glutamate (R00494, EC 3.4.19.13). Catalysed by gamma-glutamyltranspeptidase / glutathione hydrolase: CAK95_04940, CAK95_08485, CAK95_10305, CAK95_12470.
Cys-Gly => Glycine + L-Cysteine. Cys-Gly + H2O <=> L-Cysteine + Glycine (R00899, EC 3.4.11.1, 3.4.11.2). Catalysed by leucyl aminopeptidase: CAK95_06670, CAK95_25795; aminopeptidase N: CAK95_19185.
Glutathione + L-Amino acid => (5-L-Glutamyl)-L-amino acid + Cys-Gly. Glutathione + L-Amino acid <=> Cys-Gly + (5-L-Glutamyl)-L-amino acid (R01262, EC 2.3.2.2). Catalysed by gamma-glutamyltranspeptidase / glutathione hydrolase: CAK95_04940, CAK95_08485, CAK95_10305, CAK95_12470.
RX + Glutathione => R-S-Glutathione. RX + Glutathione <=> Halide + R-S-Glutathione (R03522, EC 2.5.1.18). Catalysed by glutathione S-transferase: CAK95_00095, CAK95_01140, CAK95_01620, CAK95_05270, CAK95_05435, CAK95_08530, CAK95_11940, CAK95_12015, CAK95_12020, CAK95_15290, CAK95_16375, CAK95_17470, CAK95_18325, CAK95_19780, CAK95_20070, CAK95_21570, CAK95_21775, CAK95_21935, CAK95_24250, CAK95_25150, CAK95_27170.
R-S-Glutathione => R-S-Cysteinylglycine + L-Glutamate. R-S-Glutathione + H2O <=> R-S-Cysteinylglycine + L-Glutamate (R03916, EC 2.3.2.2). Catalysed by gamma-glutamyltranspeptidase / glutathione hydrolase: CAK95_04940, CAK95_08485, CAK95_10305, CAK95_12470.
R-S-Cysteinylglycine => S-Substituted L-cysteine + Glycine. R-S-Cysteinylglycine + H2O <=> S-Substituted L-cysteine + Glycine (R04951, EC 3.4.11.1, 3.4.11.2). Catalysed by leucyl aminopeptidase: CAK95_06670, CAK95_25795; aminopeptidase N: CAK95_19185.
Glutathione <=> Cys-Gly + 5-Oxoproline (R11861, EC 4.3.2.7). Catalysed by glutathione-specific gamma-glutamylcyclotransferase: CAK95_12115.
Glutathione => Glutathione disulfide. 2 Glutathione + ROOH <=> Glutathione disulfide + H2O + ROH (R12578, EC 1.11.1.27). Catalysed by glutaredoxin/glutathione-dependent peroxiredoxin: CAK95_04250.
NADP+ => NADPH. Isocitrate + NADP+ <=> 2-Oxoglutarate + CO2 + NADPH + H+ (R00267, EC 1.1.1.42). Catalysed by isocitrate dehydrogenase: CAK95_26515, CAK95_26535.
L-Ornithine => Putrescine. L-Ornithine <=> Putrescine + CO2 (R00670, EC 4.1.1.17). Catalysed by ornithine decarboxylase: CAK95_12915.
Putrescine => Spermidine. S-Adenosylmethioninamine + Putrescine <=> 5'-Methylthioadenosine + Spermidine (R01920, EC 2.5.1.16). Catalysed by spermidine synthase: CAK95_25635.
Cadaverine => Aminopropylcadaverine. S-Adenosylmethioninamine + Cadaverine <=> 5'-Methylthioadenosine + Aminopropylcadaverine (R08359, EC 2.5.1.16). Catalysed by spermidine synthase: CAK95_25635.

[Modules complete in this genome]
Glutathione biosynthesis, glutamate => glutathione (M00118)
